Lysine metabolism in Selenomonas flueggei ATCC 43531
Subsystem of AGORA2 Selenomonas flueggei ATCC 43531, a genome-scale metabolic model of Selenomonas flueggei ATCC 43531, version 2.01. It holds 4 reactions and 4 genes.

- LL-2,6-Diaminoheptanedioate + 2-Oxoglutarate <=> L-glutamate + H2O + H+ + 2,3,4,5-Tetrahydrodipicolinate in the cytosol. L,L-diaminopimelate aminotransferase (EC 2.6.1.83), encoded by HMPREF0908_RS04420. MetaNetX MNXR33992.
- LL-2,6-Diaminoheptanedioate <=> meso-2,6-Diaminoheptanedioate in the cytosol. diaminopimelate epimerase (EC 5.1.1.7), encoded by HMPREF0908_RS03930. MetaNetX MNXR1432.
- L-2-Amino-6-oxopimelate => H2O + H+ + 2,3,4,5-Tetrahydrodipicolinate in the cytosol. L-2-Amino-6-oxopimelate conversion to 2,3,4,5-Tetrahydrodipicolinate (spontaneous), no gene assigned. MetaNetX MNXR15641.
- H+ + L-lysine => 1,5-Diaminopentane + CO2 in the cytosol. lysine decarboxylase (EC 4.1.1.18), encoded by HMPREF0908_RS08540 or HMPREF0908_RS00305. MetaNetX MNXR3346.

Genes: HMPREF0908_RS04420, HMPREF0908_RS03930, HMPREF0908_RS08540, HMPREF0908_RS00305